A KEGG organism pathway
Organism: Natrinema zhouii (Prokaryotes > Archaea > Methanobacteriota > Natrinema)
Derived from the reference map by orthology, which does not show that the pathway is active here.

Genes
  HYG81_12125: preprotein translocase subunit SecD [K03072]
  HYG81_12130: protein translocase subunit SecF [K03074]
  secY (HYG81_05730): preprotein translocase subunit SecY [K03076]
  ftsY (HYG81_11235): signal recognition particle-docking protein FtsY [K03110]
  HYG81_11335: signal recognition particle protein Srp54 [K03106; EC 3.6.5.4]
  HYG81_15350: twin-arginine translocase TatA/TatE family subunit [K03116]
  HYG81_09915: twin-arginine translocase subunit TatC [K03118]
  HYG81_09920: twin-arginine translocase subunit TatC [K03118]

The pathway described above: Bacterial secretion system - Natrinema zhouii
KEGG pathway nay03070
Class: Environmental Information Processing > Membrane transport
